Pathway: Vitamin B6 metabolism - Rosistilla ulvae
KEGG pathway ruv00750
Organism: Rosistilla ulvae (Prokaryotes > Bacteria > Planctomycetota > Rosistilla)
The steps and any description are KEGG's general ones. This genome's genes are matched to them by orthology.
Class: Metabolism > Metabolism of cofactors and vitamins

## Pyridoxal phosphate biosynthesis, erythrose-4P => pyridoxal-P (module M00124, partly present)
1. D-Erythrose 4-phosphate <=> 4-Phospho-D-erythronate. Reaction R01825. No gene is listed for this step.
2. 4-Phospho-D-erythronate <=> 2-Oxo-3-hydroxy-4-phosphobutanoate. Reaction R04210. No gene is listed for this step.
3. 2-Oxo-3-hydroxy-4-phosphobutanoate <=> O-Phospho-4-hydroxy-L-threonine. O-Phospho-4-hydroxy-L-threonine + 2-Oxoglutarate <=> 2-Oxo-3-hydroxy-4-phosphobutanoate + L-Glutamate (R05085, EC 2.6.1.52). Catalysed by phosphoserine aminotransferase: serC (EC9_09390).
4. O-Phospho-4-hydroxy-L-threonine => 2-Amino-3-oxo-4-phosphonooxybutyrate. O-Phospho-4-hydroxy-L-threonine + NAD+ <=> 2-Amino-3-oxo-4-phosphonooxybutyrate + NADH + H+ (R05681, EC 1.1.1.262). Catalysed by 4-hydroxythreonine-4-phosphate dehydrogenase: pdxA (EC9_45690).
5. 2-Amino-3-oxo-4-phosphonooxybutyrate => 3-Amino-2-oxopropyl phosphate. 2-Amino-3-oxo-4-phosphonooxybutyrate <=> 3-Amino-2-oxopropyl phosphate + CO2 (R07406, EC 1.1.1.262). Catalysed by 4-hydroxythreonine-4-phosphate dehydrogenase: pdxA.
6. 3-Amino-2-oxopropyl phosphate => Pyridoxine phosphate. 3-Amino-2-oxopropyl phosphate + 1-Deoxy-D-xylulose 5-phosphate <=> Pyridoxine phosphate + Orthophosphate + 2 H2O (R05838, EC 2.6.99.2). Catalysed by pyridoxine 5-phosphate synthase: pdxJ (EC9_15380).
7. Pyridoxine phosphate => Pyridoxal phosphate. Pyridoxine phosphate + Oxygen <=> Hydrogen peroxide + Pyridoxal phosphate (R00278, EC 1.4.3.5). Catalysed by pyridoxamine 5'-phosphate oxidase: pdxH (EC9_19560).

## Further reactions
O-Phospho-4-hydroxy-L-threonine => 4-Hydroxy-L-threonine. O-Phospho-4-hydroxy-L-threonine + H2O <=> 4-Hydroxy-L-threonine + Orthophosphate (R05086, EC 4.2.3.1). Catalysed by threonine synthase: thrC_1 (EC9_06140), thrC_2 (EC9_26780).
Pyridoxine <=> Pyridoxal. Pyridoxine + Oxygen <=> Pyridoxal + Hydrogen peroxide (R01711, EC 1.4.3.5). Catalysed by pyridoxamine 5'-phosphate oxidase: pdxH.
Pyridoxamine phosphate => Pyridoxal phosphate. Pyridoxamine phosphate + H2O + Oxygen <=> Pyridoxal phosphate + Ammonia + Hydrogen peroxide (R00277, EC 1.4.3.5). Catalysed by pyridoxamine 5'-phosphate oxidase: pdxH.
Pyridoxamine <=> Pyridoxal. Pyridoxamine + H2O + Oxygen <=> Pyridoxal + Ammonia + Hydrogen peroxide (R01710, EC 1.4.3.5). Catalysed by pyridoxamine 5'-phosphate oxidase: pdxH.
